# Naphthalene degradation - Pandoraea thiooxydans
KEGG pathway ptx00626
Organism: Pandoraea thiooxydans (Prokaryotes > Bacteria > Betaproteobacteria > Pandoraea)
The steps and any description are KEGG's general ones. This genome's genes are matched to them by orthology.
Class: Metabolism > Xenobiotics biodegradation and metabolism

## Reactions
* 1-Hydroxymethylnaphthalene => 1-Naphthaldehyde. 1-Hydroxymethylnaphthalene + NAD+ <=> 1-Naphthaldehyde + NADH + H+ (R06917, EC 1.1.1.1). Catalysed by S-(hydroxymethyl)glutathione dehydrogenase / alcohol dehydrogenase: ABW99_01155, ABW99_05345; alcohol dehydrogenase, propanol-preferring: ABW99_07190, ABW99_09530.
* (2-Naphthyl)methanol => 2-Naphthaldehyde. (2-Naphthyl)methanol + NAD+ <=> 2-Naphthaldehyde + NADH + H+ (R06927, EC 1.1.1.1). Catalysed by S-(hydroxymethyl)glutathione dehydrogenase / alcohol dehydrogenase: ABW99_01155, ABW99_05345; alcohol dehydrogenase, propanol-preferring: ABW99_07190, ABW99_09530.
